Threonine degradation

Organism: Cucumis melo
Source: Plant Reactome R-CML-1119271; GO: L-threonine catabolic process (GO:0006567)

Inferred computationally, by protein orthology, from the curated rice pathway; names of forms and residue numbers follow that pathway's proteins.

Parent pathway: Amino acid catabolism

Steps (the source gives no order):

(1) Methylglyoxal formation from amino acetone
Inputs: aminoacetone [cytosol] + H2O + O2 [cytosol]
Outputs: NH3 [cytosol] + H2O2 [cytosol] + MGXL [cytosol]
Catalysed by: Homologues of Amine oxidase [cytosol], primary methylamine oxidase activity (EC 1.4.3.21)
Where:
  MGXL = methylglyoxal
  Homologues of Amine oxidase = any of LOC103491399, MELO3C014480.2

(2) Threonine to glycine formation
Inputs: L-Thr
Outputs: Gly + CH3CHO
Location: cytosol
Catalysed by: Homologues of Threonine aldolase, L-allo-threonine aldolase activity (EC 4.1.2.49)
Where:
  L-Thr = L-threonine zwitterion
  Gly = glycine zwitterion
  CH3CHO = acetaldehyde
  Homologues of Threonine aldolase = any of MELO3C004421.2, LOC103487298

Members (4): LOC103487298, LOC103491399, MELO3C004421.2, MELO3C014480.2